Protoheme biosynthesis in Leptolyngbya boryana NIES-2135

Class: Porphyrin-containing compound metabolism. Proteins placed by automatic annotation (unreviewed entries).

Sub-pathway: protoheme from protoporphyrin-IX
Step 1 of 1: protoporphyrin ferrochelatase (EC 4.98.1.1); coproporphyrin ferrochelatase (EC 4.99.1.9). Genes: hemH (NIES2135_46800, A0A1Z4JM36)
  heme b + 2 H(+) = protoporphyrin IX + Fe(2+) [RHEA:22584]
  Fe-coproporphyrin III + 2 H(+) = coproporphyrin III + Fe(2+) [RHEA:49572]

Not placed at a step:
Member: coproporphyrin ferrochelatase (EC 4.99.1.9). Genes: NIES2135_33750 (A0A1Z4JIH3)
  Fe-coproporphyrin III + 2 H(+) = coproporphyrin III + Fe(2+) [RHEA:49572]
